Organism: Prunus persica
Source: PlantRegMap
Method: promoter motif matches that lie in conserved elements or pass the FunTFBS conservation filter

Targets with a functional binding site (FunTFBS) (9):
Prupe.6G326600, Prupe.4G048600, Prupe.8G040500, Prupe.6G028000, Prupe.6G154100, Prupe.6G360700, Prupe.3G175100, Prupe.3G193700, Prupe.3G204100

Targets with a motif in a conserved element (20):
Prupe.1G078400, Prupe.1G144500, Prupe.1G261500, Prupe.1G364800, Prupe.1G421400, Prupe.1G510900, Prupe.3G030800, Prupe.4G033500, Prupe.4G144400, Prupe.4G190700, Prupe.4G190800, Prupe.4G191000, Prupe.5G066100, Prupe.5G071000, Prupe.6G005800, Prupe.6G207100, Prupe.7G027200, Prupe.7G247900, Prupe.8G202200, Prupe.8G206800

Regulon: Prupe.2G134900 targets
